Organism: Leptospira koniambonensis. Proteins placed by automatic annotation (unreviewed entries).

Other members. Genes: EHQ52_13375 (A0A4R9JAZ1)

Pathway: osmoregulated periplasmic glucan (OPG) biosynthesis (glycan metabolism) in Leptospira koniambonensis.
